Organism: Anser cygnoides. Proteins placed by automatic annotation (unreviewed entries).

Sub-pathway: L-ascorbate from UDP-alpha-D-glucuronate
Step 4 of 4: L-gulonolactone oxidase (EC 1.1.3.8). Genes: ENSACDG00005003533.1 (A0A8B9DDN2)
  L-gulono-1,4-lactone + O2 = L-ascorbate + H2O2 + H(+) [RHEA:32363]

Pathway: L-ascorbate biosynthesis via UDP-alpha-D-glucuronate pathway (cofactor biosynthesis) in Anser cygnoides.
